One subsystem of AGORA2 Mycobacterium avium 104, a genome-scale metabolic model of Mycobacterium avium 104, version 2.01: 12 reactions and 12 genes.
Reactions are grouped by the subsystem they have in other AGORA2 strains.

- D-ribulose 5-phosphate(2-) -> 3,4-dihydroxy-2-butanone 4-phosphate + Formate + proton in the cytoplasm. 3,4-Dihydroxy-2-butanone-4-phosphate synthase (EC 4.1.99.12), encoded by MAV_RS16080 and MAV_RS16080. MetaNetX MNXR26412.
- 4-(1-D-Ribitylamino)-5-aminouracil + 3,4-dihydroxy-2-butanone 4-phosphate -> 6,7-Dimethyl-8-(1-D-ribityl)lumazine + 2 Water + hydrogenphosphate in the cytoplasm. riboflavin synthase (EC 2.5.1.9), encoded by MAV_RS16075 or WP_009977644.1. MetaNetX MNXR82301.
- 2 6,7-Dimethyl-8-(1-D-ribityl)lumazine -> 4-(1-D-Ribitylamino)-5-aminouracil + Riboflavin in the cytoplasm. riboflavin synthase (EC 2.5.1.9), encoded by MAV_RS16085. MetaNetX MNXR84099.
- ATP + Riboflavin -> ADP + FMN + proton in the cytoplasm. Riboflavin Kinase (EC 2.7.1.26), encoded by MAV_RS17615 and MAV_RS17615. KEGG R00549; MetaNetX MNXR103429.
- ATP + FMN + proton -> Flavin adenine dinucleotide oxidized + Diphosphate in the cytoplasm. FMN Adenylyltransferase (EC 2.7.7.2), encoded by MAV_RS17615 and MAV_RS17615. Rhea 17240; KEGG R00161; MetaNetX MNXR95501.
- FMN + proton + Nicotinamide adenine dinucleotide - reduced -> Reduced FMN + Nicotinamide adenine dinucleotide in the cytoplasm. FMN reductase (EC 1.5.1.29), encoded by WP_033711901.1. MetaNetX MNXR69003.
- 4 Fe2+ + 4 proton + O2 -> 4 Fe3+ + 2 Water in the cytoplasm. Ferroxidase (EC 1.16.3.1), encoded by MAV_RS23915 or MAV_RS24720. MetaNetX MNXR2250.
- GTP + 3 Water -> 2,5-Diamino-6-hydroxy-4-(5-phosphoribosylamino)-pyrimidine + Formate + 2 proton + Diphosphate in the cytoplasm. GTP cyclohydrolase II (EC 3.5.4.25), encoded by MAV_RS16080. MetaNetX MNXR2835.
- 2,5-Diamino-6-hydroxy-4-(5-phosphoribosylamino)-pyrimidine + Water + proton -> 5-Amino-6-(5-phosphoribosylamino)uracil + Ammonium in the cytoplasm. diaminohydroxyphosphoribosylaminopyrimidine deaminase (EC 3.5.4.26), encoded by (MAV_RS16100 and MAV_RS16100) or MAV_RS03735. MetaNetX MNXR82287.
- 5-Amino-6-(5-phosphoribosylamino)uracil + proton + Nicotinamide adenine dinucleotide phosphate - reduced -> 5-Amino-6-(5-phosphoribitylamino)uracil + Nicotinamide adenine dinucleotide phosphate in the cytoplasm. 5-amino-6-(5-phosphoribosylamino)uracil reductase (EC 1.1.1.193), encoded by MAV_RS16100 or MAV_RS16100. MetaNetX MNXR745.
- 5-Amino-6-(5-phosphoribitylamino)uracil + Water -> 4-(1-D-Ribitylamino)-5-aminouracil + hydrogenphosphate in the cytoplasm. pyrimidine phosphatase (EC 3.1.3.-), no gene assigned. MetaNetX MNXR4352.
- ATP + GTP -> AMP + Guanosine 3-diphosphate 5-triphosphate + proton in the cytoplasm. GTP diphosphokinase (EC 2.7.6.5), encoded by MAV_RS16570 or WP_031345041.1. MetaNetX MNXR69192.

Subsystem: Vitamin B2 metabolism